Phospholipid biosynthesis in Methylovirgula ligni BW863

Genome GCF_004135935.1 (Alphaproteobacteria); 5 of 8 orthologous groups present.

- PlsC, 1-acyl-sn-glycerol-3-phosphate acyltransferase (COG0204; EC 2.3.1.51): CWB41_RS03780 (WP_165203969.1, 251 aa), CWB41_RS07555 (WP_115834855.1, 255 aa)
- CdsA, CDP-diglyceride synthetase (COG0575; EC 2.7.7.41): CWB41_RS12560 (WP_115837586.1, 291 aa)
- Psd, Phosphatidylserine decarboxylase (COG0688; EC 4.1.1.65): CWB41_RS14950 (WP_115836189.1, 232 aa)
- PgsA, Phosphatidylglycerophosphate synthase (COG0558; EC 2.7.8.5): CWB41_RS11895 (WP_115836526.1, 180 aa)
- PgpB, Membrane-associated phospholipid phosphatase (COG0671; EC 3.1.3.27): CWB41_RS01595 (WP_245411188.1, 492 aa)
Not found in this genome: PlsB (COG2937), Cls (COG1502), PgpA (COG1267)
